Organism: Raphanus raphanistrum
Source: PlantRegMap
Method: promoter scan with the factor's binding motif, no further support

Genes with the motif in their promoter (959):
RrC10158_p2, RrC1021_p1, RrC1021_p5, RrC10234_p1, RrC10234_p2, RrC10253_p1, RrC10253_p2, RrC10264_p2, RrC10304_p1, RrC1036_p3, RrC1039_p5, RrC10410_p2, RrC10420_p1, RrC1043_p1, RrC10457_p1, RrC1046_p6, RrC1047_p3, RrC10497_p1, RrC10562_p1, RrC10568_p1, RrC10581_p2, RrC10606_p2, RrC10638_p1, RrC10700_p2, RrC10727_p1,
RrC1075_p5, RrC10762_p1, RrC1078_p9, RrC107_p5, RrC10802_p1, RrC10826_p1, RrC10835_p1, RrC1087_p2, RrC10882_p2, RrC10921_p2, RrC10965_p1, RrC10996_p2, RrC10998_p2, RrC11027_p1, RrC1105_p2, RrC1108_p2, RrC11118_p2, RrC1113_p2, RrC1113_p3, RrC11167_p1, RrC1118_p6, RrC11213_p1, RrC11247_p1, RrC11275_p1, RrC11310_p1,
RrC11311_p2, RrC11326_p1, RrC1132_p3, RrC1132_p4, RrC11355_p1, RrC11449_p1, RrC11474_p1, RrC1149_p4, RrC11524_p2, RrC1152_p4, RrC1153_p6, RrC11550_p2, RrC11563_p2, RrC116_p1, RrC11712_p1, RrC1171_p2, RrC11760_p1, RrC11767_p1, RrC11827_p3, RrC11872_p2, RrC11911_p1, RrC11930_p2, RrC11946_p1, RrC1195_p1, RrC1197_p4,
RrC1200_p1, RrC1200_p2, RrC1211_p2, RrC12231_p2, RrC12264_p1, RrC12321_p1, RrC12333_p1, RrC1234_p4, RrC1235_p1, RrC12395_p2, RrC12480_p1, RrC124_p7, RrC1253_p2, RrC12547_p1, RrC1267_p5, RrC1267_p6, RrC126_p4, RrC126_p5, RrC12701_p1, RrC12704_p2, RrC12800_p1, RrC1283_p6, RrC1288_p3, RrC12902_p2, RrC1290_p1,
RrC12938_p2, RrC12943_p1, RrC12981_p1, RrC1299_p1, RrC12_p11, RrC13045_p1, RrC1305_p2, RrC1305_p4, RrC1308_p2, RrC13103_p2, RrC13198_p1, RrC1319_p3, RrC13229_p1, RrC13310_p3, RrC13331_p2, RrC13359_p1, RrC13371_p1, RrC1340_p3, RrC13548_p1, RrC13592_p1, RrC13605_p1, RrC13767_p3, RrC1376_p2, RrC1377_p6, RrC137_p7,
RrC13833_p1, RrC13835_p1, RrC1384_p2, RrC1389_p5, RrC13900_p2, RrC13908_p1, RrC1397_p5, RrC139_p10, RrC139_p4, RrC14003_p2, RrC14021_p2, RrC1406_p5, RrC1415_p5, RrC14181_p1, RrC1421_p2, RrC1421_p3, RrC1426_p2, RrC1427_p5, RrC1428_p3, RrC1432_p6, RrC14487_p1, RrC1452_p1, RrC1452_p2, RrC14533_p1, RrC145_p1,
RrC14605_p2, RrC14761_p2, RrC14790_p1, RrC1479_p4, RrC1479_p5, RrC14803_p1, RrC1484_p4, RrC1486_p2, RrC1492_p2, RrC14_p16, RrC14_p4, RrC15006_p1, RrC15052_p1, RrC1508_p2, RrC1508_p3, RrC1524_p1, RrC15320_p3, RrC15322_p1, RrC1539_p6, RrC1544_p2, RrC1546_p3, RrC154_p6, RrC1551_p4, RrC15523_p1, RrC15549_p2,
RrC1554_p5, RrC1561_p7, RrC15633_p1, RrC1568_p1, RrC1568_p2, RrC1569_p1, RrC1569_p2, RrC156_p11, RrC156_p15, RrC15733_p1, RrC1573_p1, RrC1575_p6, RrC15799_p1, RrC157_p8, RrC15860_p2, RrC15868_p1, RrC1590_p3, RrC1594_p2, RrC15_p17, RrC1602_p3, RrC1602_p4, RrC1605_p4, RrC16087_p1, RrC1616_p3, RrC16203_p1,
RrC16203_p2, RrC16275_p1, RrC16317_p1, RrC1635_p3, RrC1635_p5, RrC16398_p1, RrC16425_p2, RrC16426_p2, RrC1656_p1, RrC1668_p3, RrC1670_p3, RrC1698_p4, RrC1702_p4, RrC1704_p2, RrC170_p12, RrC17138_p1, RrC17148_p1, RrC17242_p2, RrC17242_p3, RrC17291_p1, RrC17325_p1, RrC17365_p1, RrC17380_p1, RrC17475_p1, RrC17502_p1,
RrC1752_p2, RrC1753_p3, RrC1754_p4, RrC1755_p2, RrC175_p6, RrC17618_p1, RrC1762_p3, RrC17649_p2, RrC17666_p1, RrC17668_p2, RrC1766_p1, RrC1770_p3, RrC17802_p1, RrC1780_p2, RrC17821_p3, RrC17844_p1, RrC1789_p4, RrC17968_p1, RrC18015_p1, RrC18044_p2, RrC1804_p2, RrC18128_p2, RrC1814_p4, RrC1823_p5, RrC18246_p1,
RrC1829_p7, RrC1838_p2, RrC1839_p3, RrC18400_p2, RrC1845_p2, RrC1849_p2, RrC18529_p1, RrC1865_p5, RrC18663_p1, RrC18699_p1, RrC1876_p3, RrC1877_p5, RrC1878_p4, RrC18821_p1, RrC1888_p2, RrC1898_p2, RrC19010_p1, RrC19125_p2, RrC1918_p3, RrC19221_p1, RrC19301_p1, RrC19333_p1, RrC1950_p3, RrC1955_p1, RrC19560_p1,
RrC19590_p1, RrC195_p1, RrC1965_p2, RrC1966_p5, RrC19683_p1, RrC1985_p5, RrC19869_p1, RrC19889_p1, RrC19953_p1, RrC200_p9, RrC2020_p2, RrC2021_p4, RrC20243_p1, RrC2024_p2, RrC20262_p1, RrC2031_p4, RrC2031_p5, RrC20397_p1, RrC20409_p1, RrC2041_p3, RrC20467_p1, RrC2049_p2, RrC2050_p2, RrC20521_p2, RrC20597_p1,
RrC2059_p1, RrC20636_p1, RrC2067_p1, RrC206_p5, RrC20743_p1, RrC2083_p1, RrC20860_p1, RrC20965_p1, RrC2096_p5, RrC2096_p6, RrC2098_p2, RrC20_p17, RrC21042_p1, RrC2104_p3, RrC2104_p4, RrC21110_p1, RrC21143_p1, RrC21168_p1, RrC2117_p5, RrC2117_p6, RrC2132_p1, RrC21379_p2, RrC2137_p1, RrC213_p2, RrC21409_p1,
RrC2144_p3, RrC21515_p1, RrC21540_p2, RrC21587_p1, RrC2162_p1, RrC217_p8, RrC21865_p1, RrC21884_p1, RrC2188_p2, RrC21893_p1, RrC218_p9, RrC21954_p1, RrC21980_p1, RrC2199_p2, RrC21_p4, RrC21_p9, RrC22041_p1, RrC2214_p6, RrC221_p2, RrC22295_p1, RrC2234_p3, RrC2235_p2, RrC22370_p1, RrC22399_p1, RrC2241_p2,
RrC2246_p1, RrC2254_p7, RrC2259_p1, RrC2260_p1, RrC22610_p1, RrC22676_p1, RrC2269_p2, RrC2276_p1, RrC2277_p4, RrC2278_p2, RrC2280_p3, RrC22859_p1, RrC2286_p1, RrC2288_p1, RrC22936_p1, RrC22953_p1, RrC23019_p1, RrC23108_p1, RrC231_p3, RrC231_p4, RrC2329_p1, RrC233_p4, RrC2358_p2, RrC235_p9, RrC236_p2,
RrC23797_p2, RrC2381_p1, RrC2395_p1, RrC2395_p3, RrC23_p1, RrC23_p2, RrC24115_p1, RrC2412_p3, RrC2413_p3, RrC2428_p1, RrC24335_p1, RrC24434_p1, RrC24495_p1, RrC24521_p1, RrC24578_p1, RrC24652_p1, RrC2469_p3, RrC2486_p1, RrC248_p5, RrC24910_p1, RrC25040_p1, RrC25081_p1, RrC250_p1, RrC25278_p1, RrC2531_p5,
RrC2532_p3, RrC2539_p1, RrC2545_p3, RrC254_p4, RrC254_p5, RrC2553_p2, RrC2565_p1, RrC25755_p1, RrC25764_p1, RrC257_p3, RrC2580_p3, RrC25924_p1, RrC25992_p1, RrC25_p10, RrC26085_p1, RrC2609_p1, RrC262_p4, RrC2634_p1, RrC2636_p2, RrC26407_p1, RrC2653_p2, RrC265_p4, RrC2663_p5, RrC26696_p1, RrC266_p5,
RrC267_p4, RrC26929_p1, RrC27046_p1, RrC27049_p1, RrC270_p4, RrC2710_p3, RrC2712_p2, RrC2719_p3, RrC2721_p2, RrC27266_p1, RrC272_p1, RrC27543_p1, RrC27566_p1, RrC27687_p1, RrC2772_p1, RrC2779_p2, RrC2783_p2, RrC2783_p3, RrC27_p4, RrC2802_p1, RrC2803_p2, RrC2809_p2, RrC281_p7, RrC286_p3, RrC2887_p2,
RrC28_p8, RrC2903_p4, RrC291_p6, RrC29360_p1, RrC2941_p3, RrC29517_p1, RrC2957_p1, RrC296_p7, RrC2971_p2, RrC29815_p1, RrC2983_p2, RrC2989_p1, RrC30010_p1, RrC3010_p3, RrC3014_p1, RrC3017_p2, RrC3020_p4, RrC3032_p3, RrC303_p8, RrC3043_p1, RrC30471_p1, RrC3048_p2, RrC304_p4, RrC3050_p4, RrC3058_p4,
RrC3085_p3, RrC3096_p2, RrC309_p1, RrC309_p8, RrC3101_p4, RrC3119_p3, RrC3134_p4, RrC3142_p2, RrC31714_p1, RrC31847_p1, RrC3187_p2, RrC3191_p2, RrC31_p1, RrC32048_p1, RrC3210_p2, RrC32128_p1, RrC32177_p1, RrC3219_p3, RrC32284_p1, RrC32290_p1, RrC3245_p4, RrC324_p3, RrC3254_p2, RrC326_p3, RrC3280_p2,
RrC32833_p1, RrC3285_p1, RrC32992_p1, RrC32_p10, RrC3309_p1, RrC33140_p1, RrC33231_p1, RrC3325_p1, RrC33366_p1, RrC334_p3, RrC33578_p1, RrC3375_p4, RrC3395_p4, RrC3395_p5, RrC33_p5, RrC3412_p1, RrC3455_p1, RrC34592_p1, RrC346_p6, RrC349_p4, RrC34_p3, RrC3504_p3, RrC3517_p3, RrC3522_p5, RrC3527_p1,
RrC35363_p1, RrC359_p8, RrC36009_p1, RrC3624_p2, RrC3640_p5, RrC365_p11, RrC3660_p2, RrC366_p6, RrC3672_p4, RrC3678_p2, RrC367_p4, RrC367_p5, RrC369_p2, RrC36_p10, RrC3704_p4, RrC3709_p3, RrC3739_p2, RrC3752_p2, RrC3752_p3, RrC3755_p2, RrC3759_p1, RrC376_p5, RrC3775_p2, RrC377_p4, RrC37930_p1,
RrC3795_p2, RrC3796_p1, RrC38182_p1, RrC38228_p1, RrC3832_p2, RrC3834_p1, RrC3841_p3, RrC3851_p1, RrC3856_p2, RrC385_p9, RrC387_p1, RrC38961_p1, RrC38_p11, RrC3908_p2, RrC390_p6, RrC3912_p2, RrC3916_p2, RrC392_p5, RrC39330_p1, RrC394_p2, RrC3953_p3, RrC3989_p1, RrC3994_p3, RrC3995_p3, RrC3_p12,
RrC4007_p3, RrC4016_p2, RrC401_p7, RrC4055_p2, RrC4059_p4, RrC4073_p4, RrC407_p9, RrC4095_p3, RrC40_p1, RrC4125_p1, RrC4130_p3, RrC4145_p2, RrC4157_p4, RrC4164_p4, RrC416_p1, RrC4179_p1, RrC418_p1, RrC418_p2, RrC418_p8, RrC4198_p1, RrC41_p1, RrC41_p8, RrC42082_p1, RrC4233_p2, RrC4243_p2,
RrC4257_p3, RrC4258_p1, RrC4261_p1, RrC4283_p1, RrC428_p5, RrC4321_p3, RrC432_p6, RrC433_p3, RrC4350_p1, RrC43812_p1, RrC4395_p1, RrC439_p3, RrC4417_p1, RrC4435_p2, RrC4447_p4, RrC4447_p5, RrC44558_p1, RrC445_p2, RrC44607_p1, RrC4470_p3, RrC4476_p2, RrC448_p9, RrC4503_p1, RrC45454_p1, RrC456_p4,
RrC4598_p1, RrC459_p5, RrC45_p12, RrC45_p8, RrC4621_p1, RrC463_p3, RrC4644_p1, RrC4650_p2, RrC4663_p5, RrC4669_p1, RrC467_p4, RrC468_p3, RrC4700_p1, RrC4702_p3, RrC4712_p2, RrC4727_p2, RrC4732_p1, RrC4742_p1, RrC474_p2, RrC4756_p1, RrC4766_p2, RrC4766_p5, RrC477_p1, RrC47_p13, RrC4812_p3,
RrC4826_p1, RrC483_p6, RrC4850_p5, RrC4861_p3, RrC4874_p1, RrC490_p3, RrC4912_p1, RrC4917_p3, RrC4918_p2, RrC4925_p2, RrC4934_p3, RrC4974_p1, RrC498_p3, RrC5019_p1, RrC501_p8, RrC50218_p1, RrC5061_p1, RrC5077_p2, RrC50874_p1, RrC5087_p2, RrC50978_p1, RrC509_p6, RrC50_p9, RrC5119_p2, RrC5127_p3,
RrC5140_p2, RrC5154_p3, RrC5173_p2, RrC5174_p1, RrC5195_p2, RrC5197_p1, RrC5208_p2, RrC5228_p4, RrC524_p6, RrC5252_p1, RrC5287_p2, RrC530_p12, RrC5312_p1, RrC5327_p2, RrC533_p4, RrC535_p5, RrC536_p6, RrC5372_p1, RrC5382_p4, RrC54072_p1, RrC54231_p1, RrC542_p1, RrC5475_p5, RrC5492_p2, RrC5499_p1,
RrC5499_p2, RrC549_p4, RrC55131_p1, RrC5519_p1, RrC5521_p2, RrC5540_p2, RrC5546_p1, RrC559_p4, RrC561_p5, RrC563_p4, RrC5673_p2, RrC5677_p1, RrC568_p7, RrC56_p2, RrC570_p3, RrC5724_p2, RrC5741_p1, RrC5764_p1, RrC5774_p1, RrC5777_p4, RrC5798_p1, RrC581_p3, RrC5851_p2, RrC5854_p3, RrC58557_p1,
RrC5892_p4, RrC5893_p1, RrC5894_p2, RrC590_p9, RrC591_p10, RrC5949_p1, RrC5968_p1, RrC5982_p1, RrC59_p6, RrC6011_p3, RrC6032_p1, RrC603_p1, RrC6068_p1, RrC607_p4, RrC609_p3, RrC610_p1, RrC612_p4, RrC612_p7, RrC613_p2, RrC614_p4, RrC616_p4, RrC616_p5, RrC618_p5, RrC6194_p2, RrC61_p9,
RrC623_p4, RrC6243_p1, RrC6248_p2, RrC628_p1, RrC62_p6, RrC6315_p3, RrC6319_p3, RrC631_p2, RrC633_p5, RrC633_p6, RrC6347_p1, RrC635_p4, RrC6366_p1, RrC63_p1, RrC63_p3, RrC63_p9, RrC6410_p2, RrC6428_p1, RrC6471_p2, RrC647_p2, RrC6505_p2, RrC6512_p2, RrC6572_p3, RrC6577_p2, RrC65_p11,
RrC6624_p1, RrC662_p6, RrC6652_p2, RrC665_p3, RrC666_p5, RrC6716_p2, RrC6726_p1, RrC6734_p2, RrC6786_p1, RrC6787_p2, RrC678_p4, RrC681_p4, RrC6824_p3, RrC6886_p2, RrC6898_p2, RrC6954_p1, RrC6957_p3, RrC6966_p2, RrC699_p6, RrC700_p6, RrC701_p9, RrC7041_p1, RrC7044_p2, RrC7046_p1, RrC7066_p1,
RrC7072_p1, RrC707_p7, RrC70_p3, RrC7173_p3, RrC7194_p2, RrC719_p3, RrC721_p2, RrC7224_p1, RrC7247_p1, RrC7248_p2, RrC7250_p1, RrC7309_p3, RrC7320_p1, RrC7345_p2, RrC7363_p2, RrC7372_p1, RrC7382_p1, RrC73_p7, RrC7472_p2, RrC7504_p3, RrC7552_p1, RrC7567_p1, RrC756_p1, RrC7571_p2, RrC75_p6,
RrC7609_p1, RrC7611_p2, RrC7625_p1, RrC7626_p1, RrC7635_p1, RrC7649_p1, RrC773_p2, RrC7741_p1, RrC7753_p2, RrC7759_p2, RrC7878_p1, RrC7892_p2, RrC7931_p1, RrC793_p4, RrC7940_p2, RrC7945_p2, RrC7949_p1, RrC795_p3, RrC8036_p4, RrC8051_p1, RrC8067_p2, RrC806_p7, RrC8098_p2, RrC80_p1, RrC815_p6,
RrC8163_p2, RrC8164_p2, RrC816_p5, RrC8176_p1, RrC8176_p2, RrC8203_p1, RrC821_p3, RrC823_p3, RrC823_p4, RrC8252_p2, RrC8326_p1, RrC8348_p1, RrC83_p11, RrC840_p2, RrC841_p5, RrC8453_p2, RrC8492_p1, RrC8506_p3, RrC8527_p1, RrC8527_p2, RrC852_p6, RrC8547_p3, RrC8547_p4, RrC85_p14, RrC860_p1,
RrC861_p3, RrC8633_p2, RrC864_p2, RrC864_p3, RrC86_p4, RrC86_p5, RrC8732_p2, RrC8758_p1, RrC876_p1, RrC8796_p2, RrC87_p16, RrC87_p5, RrC880_p2, RrC8814_p2, RrC8824_p1, RrC888_p8, RrC890_p3, RrC8914_p2, RrC8930_p2, RrC893_p3, RrC8949_p1, RrC8978_p3, RrC8980_p1, RrC8986_p1, RrC8991_p2,
RrC8_p10, RrC8_p14, RrC8_p7, RrC8_p8, RrC9018_p1, RrC901_p4, RrC9036_p1, RrC9050_p2, RrC9051_p1, RrC905_p7, RrC9095_p1, RrC909_p1, RrC9119_p1, RrC9124_p2, RrC9138_p3, RrC91_p6, RrC9218_p3, RrC9222_p1, RrC932_p5, RrC932_p7, RrC9334_p2, RrC935_p3, RrC9373_p2, RrC9374_p1, RrC9382_p2,
RrC9385_p1, RrC93_p3, RrC9435_p1, RrC9441_p1, RrC944_p7, RrC947_p6, RrC951_p7, RrC9528_p1, RrC9542_p1, RrC9547_p1, RrC960_p1, RrC961_p2, RrC9633_p2, RrC963_p3, RrC9671_p1, RrC9694_p2, RrC9715_p3, RrC973_p3, RrC973_p4, RrC973_p5, RrC9745_p1, RrC9757_p1, RrC976_p6, RrC9799_p3, RrC9803_p1,
RrC984_p1, RrC9890_p1, RrC9913_p1, RrC9929_p1, RrC992_p4, RrC9957_p1, RrC9957_p2, RrC9979_p2, RrC9_p6

Regulon: RrC18663_p1 targets
